Organism: Hordeum vulgare subsp. vulgare
Source: BarleyCyc enzyme list, placed on PMN pathways by enzyme name (computationally predicted pathway/genome database)

Reactions in order:
1. dioxygen + α-linolenate => 13(S)-HPOTE (EC 1.13.11.12)
   enzyme: linolenate 13S-lipoxygenase, encoded by HORVU.MOREX.r3.4HG0404940, HORVU.MOREX.r3.6HG0540470, HORVU.MOREX.r3.6HG0540480, HORVU.MOREX.r3.7HG0679840, HORVU.MOREX.r3.2HG0171680, HORVU.MOREX.r3.6HG0573420, HORVU.MOREX.r3.5HG0420500, HORVU.MOREX.r3.4HG0335800, HORVU.MOREX.r3.UnG0783770, HORVU.MOREX.r3.UnG0783690, HORVU.MOREX.r3.7HG0639230
2. 13(S)-HPOTE => (9Z)-12-oxo-dodec-9-enoate + (Z)-3-hexanal (EC 4.2.1.M19, 4.2.1.M17)
   enzyme: 13-HPOTE lyase, encoded by HORVU.MOREX.r3.6HG0542940
3. (Z)-3-hexanal => (E)-2-hexenal (spontaneous)
4. (E)-2-hexenal + NADPH + H+ => (E)-2-hexenol + NADP+ (EC 1.1.1.2)
   enzyme: trans-2-hexenal reductase, encoded by HORVU.MOREX.r3.5HG0510360, HORVU.MOREX.r3.7HG0659400, HORVU.MOREX.r3.1HG0018800, HORVU.MOREX.r3.1HG0084700, HORVU.MOREX.r3.3HG0225490, HORVU.MOREX.r3.2HG0111130
5. (Z)-3-hexanal + NADH + H+ => (Z)-hex-3-en-ol + NAD+
   no enzyme is linked to this step in the database
   follows step 2
6. acetyl-CoA + (Z)-hex-3-en-ol => (3Z)-hex-3-en-1-yl acetate + coenzyme A (EC 2.3.1.195)
   no enzyme is linked to this step in the database
7. linoleate + dioxygen => (13S)-HPODE (EC 1.13.11.12)
   enzyme: linoleate 13S-lipoxygenase, encoded by HORVU.MOREX.r3.4HG0404940, HORVU.MOREX.r3.6HG0540470, HORVU.MOREX.r3.6HG0540480, HORVU.MOREX.r3.7HG0679840, HORVU.MOREX.r3.2HG0171680, HORVU.MOREX.r3.6HG0573420, HORVU.MOREX.r3.5HG0420500, HORVU.MOREX.r3.4HG0335800, HORVU.MOREX.r3.UnG0783770, HORVU.MOREX.r3.UnG0783690, HORVU.MOREX.r3.7HG0639230
8. (13S)-HPODE => (9Z)-12-oxo-dodec-9-enoate + 1-hexanal (EC 4.2.1.M19, 4.2.1.M17)
   enzyme: 13-HPODE lyase, encoded by HORVU.MOREX.r3.6HG0542940
9. (9Z)-12-oxo-dodec-9-enoate => traumatin
   no enzyme is linked to this step in the database
   follows step 2

Genes (18): HORVU.MOREX.r3.4HG0404940, HORVU.MOREX.r3.6HG0540470, HORVU.MOREX.r3.6HG0540480, HORVU.MOREX.r3.7HG0679840, HORVU.MOREX.r3.2HG0171680, HORVU.MOREX.r3.6HG0573420, HORVU.MOREX.r3.5HG0420500, HORVU.MOREX.r3.4HG0335800, HORVU.MOREX.r3.UnG0783770, HORVU.MOREX.r3.UnG0783690, HORVU.MOREX.r3.7HG0639230, HORVU.MOREX.r3.6HG0542940, HORVU.MOREX.r3.5HG0510360, HORVU.MOREX.r3.7HG0659400, HORVU.MOREX.r3.1HG0018800, HORVU.MOREX.r3.1HG0084700, HORVU.MOREX.r3.3HG0225490, HORVU.MOREX.r3.2HG0111130

Pathway name: traumatin and (Z)-3-hexen-1-yl acetate biosynthesis

Identifier: PWY-5410
Synonyms: 13-lipoxygenase and 13-hydroperoxide lyase pathway; 13-LOX and 13-HPL pathway
Pathway class: Fatty Acid Derivative Biosynthesis
Evidence in the reference record: experimental
References: PMID 1221977, 11828481, 7567995, 9701595

Summary (from the reference record of this pathway):
Lipoxygenases (LOX) are ubiquitous enzymes in eukaryotes. Depending on the positional specificities, they are further classified as 9-LOX and 13-LOX, converting poly unsaturated fatty acids to 9-hydroperoxides and 13-hydroperoxides, respectively. In plants, most reported LOXs are 13-LOXs, which is important in the biosynthesis of the plant hormone jasmonic acid (jasmonic acid biosynthesis). The hydroperoxide intermediates can be converted to aldehydes and oxoacids by hydroperoxide lyases (HPL). HPLs are divided into two groups, 9-HPL and 13-HPL, depending on their substrate preferences, either being 9-hydroperoxides, or 13-hydroperoxides. 13-HPL activity has been detected in many plants. It leads to the biosynthesis of the regulatory molecule traumatin (12-oxo-trans-10-dodecenoate). In addition, the aldehydes and alcohols produced by 13-HPL give the flavors and tastes to plants, such as the cucumber odor.
